Thiamine diphosphate biosynthesis in Bipolaris maydis ATCC 48331

Class: Cofactor biosynthesis. Proteins placed by automatic annotation (unreviewed entries).

Sub-pathway: thiamine diphosphate from thiamine
Step 1 of 1: thiamine diphosphokinase (EC 2.7.6.2). Genes: COCC4DRAFT_182444 (N4X0F4)
  thiamine + ATP = thiamine diphosphate + AMP + H(+) [RHEA:11576]

Sub-pathway: thiamine phosphate from 4-amino-2-methyl-5-diphosphomethylpyrimidine and 4-methyl-5-(2-phosphoethyl)-thiazole
Step 1 of 1: thiamine phosphate synthase (EC 2.5.1.3); hydroxyethylthiazole kinase (EC 2.7.1.50). Genes: COCC4DRAFT_207730 (N4WTR0)
  4-methyl-5-(2-phosphooxyethyl)-thiazole + 4-amino-2-methyl-5-(diphosphooxymethyl)pyrimidine + H(+) = thiamine phosphate + diphosphate [RHEA:22328]
  2-[(2R,5Z)-2-carboxy-4-methylthiazol-5(2H)-ylidene]ethyl phosphate + 4-amino-2-methyl-5-(diphosphooxymethyl)pyrimidine + 2 H(+) = thiamine phosphate + CO2 + diphosphate [RHEA:47844]
  2-(2-carboxy-4-methylthiazol-5-yl)ethyl phosphate + 4-amino-2-methyl-5-(diphosphooxymethyl)pyrimidine + 2 H(+) = thiamine phosphate + CO2 + diphosphate [RHEA:47848]
  5-(2-hydroxyethyl)-4-methylthiazole + ATP = 4-methyl-5-(2-phosphooxyethyl)-thiazole + ADP + H(+) [RHEA:24212]

Not placed at a step:
Member. Genes: COCC4DRAFT_127657 (N4XTE3)
  N(6)-(pyridoxal phosphate)-L-lysyl-[4-amino-5-hydroxymethyl-2-methylpyrimidine phosphate synthase] + L-histidyl-[4-amino-5-hydroxymethyl-2-methylpyrimidine phosphate synthase] + 2 Fe(3+) + 4 H2O = L-lysyl-[4-amino-5-hydroxymethyl-2-methylpyrimidine phosphate synthase] + (2S)-2-amino-5-hydroxy-4-oxopentanoyl-[4-amino-5-hydroxymethyl-2-methylpyrimidine phosphate synthase] + 4-amino-2-methyl-5-(phosphooxymethyl)pyrimidine + 3-oxopropanoate + 2 Fe(2+) + 2 H(+) [RHEA:65756]
